Sulfur metabolism in Citreicella marina DSM 26424
Subsystem of EMBL GEMs Citreicella marina DSM 26424, a genome-scale metabolic model of Citreicella marina DSM 26424. It holds 3 reactions and 3 genes.
The model file names no subsystems; reactions are grouped by the subsystem or pathway that their identifiers have in BiGG, VMH, KEGG or MetaCyc, so a group may be only a fragment of its pathway.

reaction | equation | compartment | EC | gene rule | PMID
Adenosine 5'-phosphosulfate reductase; | Adenosine 5'-phosphosulfate + Reduced thioredoxin => AMP + 2 H+ + Sulfite + Oxidized thioredoxin | cytosol | 1.8.4.10 | WP_089847942.1 | -
FMNH2 dependent monooxygenase | Reduced FMN + O2 + Taurine => Aminoacetaldehyde + FMN + H+ + H2O + Sulfite | cytosol | - | - | -
Aminoacetaldehyde oxidation | Aminoacetaldehyde + H2O + NAD+ => Glycine + 2 H+ + NADH | cytosol | - | WP_089845703.1 or VK682_RS11200 | -

Genes: WP_089845703.1, VK682_RS11200, WP_089847942.1